# Ribosome - Quercus suber (cork oak)
KEGG pathway qsu03010
Organism: Quercus suber (cork oak) (Eukaryotes > Plants > Eudicots > Beech family)
The steps and any description are KEGG's general ones. This genome's genes are matched to them by orthology.
Class: Genetic Information Processing > Translation

Genes
* 112014501: uncharacterized protein LOC112014501 isoform X1 [K02945]
* 112022344: 30S ribosomal protein S1, chloroplastic [K02945]
* 111997207: uncharacterized protein LOC111997207 [K02988]
* 111993812: 30S ribosomal protein S5, chloroplastic [K02988]
* 112023316: uncharacterized protein LOC112023316 [K02988]
* 112012618: 30S ribosomal protein S6 alpha, chloroplastic-like [K02990]
* 112001919: 30S ribosomal protein S6 alpha, chloroplastic-like [K02990]
* 112001920: 30S ribosomal protein S6 alpha, chloroplastic-like [K02990]
* 112017247: uncharacterized protein LOC112017247 [K02990]
* 112017178: 30S ribosomal protein S9, chloroplastic-like [K02996]
* 112014048: 30S ribosomal protein S9, chloroplastic-like [K02996]
* 112039441: 28S ribosomal protein S9, mitochondrial [K02996]
* 111986192: 30S ribosomal protein S10, chloroplastic [K02946]
* 112022515: probable ribosomal protein S11, mitochondrial [K02948]
* 112036937: uncharacterized protein LOC112036937 [K02950]
* 112005546: small ribosomal subunit protein S13, mitochondrial-like [K02952]
* 112035900: small ribosomal subunit protein S13, mitochondrial-like [K02952]
* 112035905: 30S ribosomal protein S13, chloroplastic [K02952]
* 112030775: uncharacterized protein LOC112030775 [K02954]
* 111983190: uncharacterized protein LOC111983190 [K02954]
* 112033898: uncharacterized protein LOC112033898 isoform X1 [K02954]
* 112025963: 30S ribosomal protein S16-2, chloroplastic/mitochondrial [K02959]
* 112023406: 30S ribosomal protein S16-2, chloroplastic/mitochondrial-like [K02959]
* 111986597: uncharacterized protein LOC111986597 [K02961]
* 111988088: 30S ribosomal protein S17, chloroplastic [K02961]
* 112000323: 30S ribosomal protein S20, chloroplastic [K02968]
* 112037157: uncharacterized protein LOC112037157 [K02970]
* 112002959: 40S ribosomal protein S2-3-like [K02981]
* 112038354: 40S ribosomal protein S2-3-like [K02981]
* 112027942: LOW QUALITY PROTEIN: 40S ribosomal protein S2-3-like [K02981]
* 112038648: 40S ribosomal protein S3-2 [K02985]
* 112008532: 40S ribosomal protein S3-2 [K02985]
* 111998885: 40S ribosomal protein S3-2-like [K02985]
* 112023516: 40S ribosomal protein S3-3 [K02985]
* 111998449: 40S ribosomal protein S3a [K02984]
* 111998450: 40S ribosomal protein S3a-like [K02984]
* 111998452: 40S ribosomal protein S3a-like [K02984]
* 112005258: 40S ribosomal protein S3a-like [K02984]
* 112024751: 40S ribosomal protein S3a-like [K02984]
* 112024756: 40S ribosomal protein S3a-like [K02984]
* 111984101: 40S ribosomal protein S4-3-like [K02987]
* 111994394: 40S ribosomal protein S4-1-like [K02987]
* 112008620: 40S ribosomal protein S4-1-like [K02987]
* 111987813: 40S ribosomal protein S4-1 [K02987]
* 112030835: 40S ribosomal protein S4 [K02987]
* 111994764: 40S ribosomal protein S4-1 [K02987]
* 112026667: 40S ribosomal protein S4-1-like [K02987]
* 111994058: 40S ribosomal protein S5 [K02989]
* 112012928: 40S ribosomal protein S5-like [K02989]
* 112026329: 40S ribosomal protein S6-like [K02991]
* 112026337: 40S ribosomal protein S6 [K02991]
* 112026338: 40S ribosomal protein S6 [K02991]
* 112039502: 40S ribosomal protein S6-like [K02991]
* 112004857: 40S ribosomal protein S7-1-like [K02993]
* 111999542: 40S ribosomal protein S7-like [K02993]
* 111988287: 40S ribosomal protein S8-2 [K02995]
* 112022593: 40S ribosomal protein S8-like isoform X1 [K02995]
* 112022594: 40S ribosomal protein S8-like [K02995]
* 112039094: 40S ribosomal protein S8 [K02995]
* 111995144: 40S ribosomal protein S9-2-like [K02997]
* 111996865: 40S ribosomal protein S9-2 [K02997]
* 112032065: 40S ribosomal protein S9-2-like [K02997]
* 112002236: 40S ribosomal protein S10-2-like isoform X1 [K02947]
* 112038311: 40S ribosomal protein S10-1-like [K02947]
* 112036398: 40S ribosomal protein S11-2 [K02949]
* 111993314: 40S ribosomal protein S11-1-like [K02949]
* 111999622: 40S ribosomal protein S11-2-like [K02949]
* 112009898: 40S ribosomal protein S12 [K02951]
* 111984854: 40S ribosomal protein S12-like [K02951]
* 112041094: 40S ribosomal protein S12-like [K02951]
* 111997675: 40S ribosomal protein S13-like [K02953]
* 112033409: 40S ribosomal protein S13 isoform X1 [K02953]
* 111998092: 40S ribosomal protein S14-3-like [K02955]
* 112009852: 40S ribosomal protein S14-3 [K02955]
* 112025471: 40S ribosomal protein S14-3-like [K02955]
* 112027012: 40S ribosomal protein S14-3-like [K02955]
* 112027473: 40S ribosomal protein S15-4 [K02958]
* 112022653: uncharacterized protein LOC112022653 [K02958]
* 112040839: 40S ribosomal protein S15a-5-like [K02957]
* 111988698: 40S ribosomal protein S15a-1 [K02957]
* 111991195: 40S ribosomal protein S15a-1 [K02957]
* 112010770: 40S ribosomal protein S15a-5 [K02957]
* 112032273: 40S ribosomal protein S15a-1-like [K02957]
* 112012283: 40S ribosomal protein S16-A-like [K02960]
* 111991747: 40S ribosomal protein S16-like [K02960]
* 112039529: 40S ribosomal protein S16 [K02960]
* 111984798: 40S ribosomal protein S17-3-like [K02962]
* 111984799: 40S ribosomal protein S17-3-like [K02962]
* 112019336: 40S ribosomal protein S17-like [K02962]
* 112017835: 40S ribosomal protein S18-like [K02964]
* 112019340: 40S ribosomal protein S18 [K02964]
* 111990601: 40S ribosomal protein S19-3 [K02966]
* 112039749: 40S ribosomal protein S19-3-like [K02966]
* 112005605: 40S ribosomal protein S19-1-like [K02966]
* 112031076: 40S ribosomal protein S19-3-like [K02966]
* 112033410: 40S ribosomal protein S20-2-like [K02969]
* 112033422: 40S ribosomal protein S20-1-like isoform X1 [K02969]
* 111988471: 40S ribosomal protein S21-2 [K02971]
* 112023313: 40S ribosomal protein S21-2 [K02971]
* 111996309: 40S ribosomal protein S23 [K02973]
* 112028354: 40S ribosomal protein S23 [K02973]
* 112040268: 40S ribosomal protein S23-like [K02973]
* 112041121: 40S ribosomal protein S23 [K02973]
* 112041122: 40S ribosomal protein S23 [K02973]
* 112017864: 40S ribosomal protein S24-1-like [K02974]
* 112015915: 40S ribosomal protein S24-1 [K02974]
* 112027105: 40S ribosomal protein S25-like [K02975]
* 112024626: 40S ribosomal protein S25-2 [K02975]
* 112025366: 40S ribosomal protein S25-4-like [K02975]
* 111985069: 40S ribosomal protein S26-1 [K02976]
* 112024202: 40S ribosomal protein S26-3-like [K02976]
* 111985033: 40S ribosomal protein S27-2 [K02978]
* 111994460: 40S ribosomal protein S27-2-like [K02978]
* 112023278: 40S ribosomal protein S27-2-like [K02978]
* 112034014: ubiquitin-40S ribosomal protein S27a-like [K02977]
* 111999144: ubiquitin-40S ribosomal protein S27a [K02977]
* 112033617: ubiquitin-40S ribosomal protein S27a [K02977]
* 111994075: 40S ribosomal protein S28 [K02979]
* 112002441: 40S ribosomal protein S28-1-like [K02979]
* 112001132: 40S ribosomal protein S28-1-like [K02979]
* 112006295: 40S ribosomal protein S28-like [K02979]
* 112003680: 40S ribosomal protein S28-1-like [K02979]
* 112033817: 40S ribosomal protein S28-1-like [K02979]
* 112002100: 40S ribosomal protein S28-1-like [K02979]
* 112021034: 40S ribosomal protein S29 [K02980]
* 112033102: 40S ribosomal protein S29-like [K02980]
* 111982974: 40S ribosomal protein S30 [K02983]
* 112038387: 40S ribosomal protein S30 [K02983]
* 112004844: 40S ribosomal protein SA-like [K02998]
* 111996787: 40S ribosomal protein SA-like [K02998]
* 112029303: 40S ribosomal protein SA-like [K02998]
* 111993833: 50S ribosomal protein L1, chloroplastic [K02863]
* 112019666: uncharacterized protein LOC112019666 [K02906]
* 111997702: 50S ribosomal protein L3-2, chloroplastic-like [K02906]
* 111997735: 50S ribosomal protein L3-2, chloroplastic [K02906]
* 111997740: 50S ribosomal protein L3-2, chloroplastic-like [K02906]
* 112003319: 50S ribosomal protein L4, chloroplastic [K02926]
* 112020216: uncharacterized protein LOC112020216 isoform X1 [K02926]
* 111986718: 50S ribosomal protein L5, chloroplastic [K02931]
* 111992214: 50S ribosomal protein L6, chloroplastic-like [K02933]
* 111994335: uncharacterized protein LOC111994335 [K02933]
* 112033030: 50S ribosomal protein L6, chloroplastic-like [K02933]
* 111998851: uncharacterized protein LOC111998851 [K02933]
* 112023558: 50S ribosomal protein L6, chloroplastic-like isoform X1 [K02933]
* 111987163: uncharacterized protein LOC111987163 [K02935]
* 111992547: uncharacterized protein LOC111992547 [K02935]
* 112007602: uncharacterized protein LOC112007602 [K02935]
* 112007604: uncharacterized protein LOC112007604 [K02935]
* 111987560: uncharacterized protein LOC111987560 [K02935]
* 111987576: uncharacterized protein LOC111987576 [K02935]
* 112000859: uncharacterized protein LOC112000859 [K02935]
* 111985663: 50S ribosomal protein L12, chloroplastic-like [K02935]
* 112003797: 50S ribosomal protein L12, chloroplastic-like [K02935]
* 112035876: 50S ribosomal protein L12, chloroplastic-like [K02935]
* 112031036: uncharacterized protein LOC112031036 [K02935]
* 111988420: 50S ribosomal protein L9, chloroplastic [K02939]
* 112034606: uncharacterized protein LOC112034606 isoform X1 [K02939]
* 112017529: 50S ribosomal protein L10, chloroplastic [K02864]
* 112005519: 54S ribosomal protein L19, mitochondrial [K02867]
* 112023854: 54S ribosomal protein L19, mitochondrial-like [K02867]
* 111992533: uncharacterized protein LOC111992533 [K02871]
* 111999177: 50S ribosomal protein L13, chloroplastic [K02871]
* 111987454: 50S ribosomal protein HLP, mitochondrial-like isoform X1 [K02874]
* 111995714: 50S ribosomal protein HLP, mitochondrial-like [K02874]
* 111999437: 50S ribosomal protein HLP, mitochondrial-like [K02874]
* 112004604: uncharacterized protein LOC112004604 [K02876]
* 112015140: uncharacterized protein LOC112015140 [K02876]
* 111995064: uncharacterized protein LOC111995064 [K02876]
* 112013412: uncharacterized protein LOC112013412 [K02876]
* 111985842: uncharacterized protein LOC111985842 isoform X1 [K02876]
* 112033369: 50S ribosomal protein L15, chloroplastic [K02876]
* 112008670: uncharacterized protein LOC112008670 isoform X1 [K02879]
* 112007253: 50S ribosomal protein L17, chloroplastic [K02879]
* 112019563: uncharacterized protein LOC112019563 [K02879]
* 112030619: uncharacterized protein LOC112030619 [K02881]
* 111984133: 50S ribosomal protein L18, chloroplastic-like [K02881]
* 112017880: uncharacterized protein LOC112017880 [K02881]
* 112016371: uncharacterized protein LOC112016371 [K02881]
* 112026741: uncharacterized protein LOC112026741 [K02881]
* 112012282: uncharacterized protein LOC112012282 [K02884]
* 112036295: 50S ribosomal protein L19-1, chloroplastic [K02884]
* 112036298: 50S ribosomal protein L19, chloroplastic-like [K02884]
* 111990921: 50S ribosomal protein L19-2, chloroplastic-like [K02884]
* 111985829: 50S ribosomal protein L19-1, chloroplastic [K02884]
* 112010975: 50S ribosomal protein L19-1, chloroplastic [K02884]
* 111990454: uncharacterized protein LOC111990454 [K02887]
* 111993921: uncharacterized protein LOC111993921 [K02887]
* 111994299: uncharacterized protein LOC111994299 [K02887]
* 111984639: 50S ribosomal protein L21, chloroplastic [K02888]
* 112018351: 50S ribosomal protein L21, mitochondrial-like [K02888]
* 112039906: 50S ribosomal protein L21, mitochondrial-like [K02888]
* 112037936: 50S ribosomal protein L21, mitochondrial-like [K02888]
* 112012537: uncharacterized protein LOC112012537 isoform X1 [K02890]
* 111985474: uncharacterized protein LOC111985474 [K02890]
* 111993098: uncharacterized protein LOC111993098 [K02890]
* 111990977: uncharacterized protein LOC111990977 [K02890]
* 112025028: uncharacterized protein LOC112025028 [K02892]
* 112002289: uncharacterized protein LOC112002289 [K02892]
* 112023452: uncharacterized protein LOC112023452 [K02892]
* 112024975: 50S ribosomal protein L24, chloroplastic [K02895]
* 112026505: uncharacterized protein LOC112026505 [K02895]
* 112001944: uncharacterized protein LOC112001944 [K02897]
* 112020097: uncharacterized protein LOC112020097 [K02897]
* 112016078: uncharacterized protein LOC112016078 isoform X1 [K02897]
* 112039892: uncharacterized protein LOC112039892 [K02897]
* 111983166: uncharacterized protein LOC111983166 [K02897]
* 112028106: uncharacterized protein LOC112028106 [K02897]
* 112029503: uncharacterized protein LOC112029503 [K02899]
* 112038617: uncharacterized protein LOC112038617 [K02899]
* 112032271: 50S ribosomal protein L27, chloroplastic-like [K02899]
* 112032272: 50S ribosomal protein L27, chloroplastic-like [K02899]
* 112015181: 50S ribosomal protein L28, chloroplastic [K02902]
* 111987786: 54S ribosomal protein L24, mitochondrial-like [K02902]
* 112000098: 54S ribosomal protein L24, mitochondrial [K02902]
* 112013249: 50S ribosomal protein L29, chloroplastic [K02904]
* 112032302: uncharacterized protein LOC112032302 [K02907]
* 112022300: 50S ribosomal protein L31, chloroplastic [K02909]
* 111987457: uncharacterized protein LOC111987457 [K02911]
* 111990953: LOW QUALITY PROTEIN: uncharacterized protein LOC111990953 [K02911]
* 112009244: uncharacterized protein LOC112009244 [K02913]
* 112035051: uncharacterized protein LOC112035051 [K02913]
* 112006973: uncharacterized protein LOC112006973 [K02914]
* 111996172: 50S ribosomal protein L34, chloroplastic [K02914]
* 112028171: uncharacterized protein LOC112028171 isoform X1 [K02914]
* 111995975: 50S ribosomal protein L35, chloroplastic [K02916]
* 111988176: uncharacterized protein LOC111988176 [K02919]
* 112013918: 60S ribosomal protein L3-1 isoform X1 [K02925]
* 111998346: 60S ribosomal protein L3-2-like [K02925]
* 112028327: 60S ribosomal protein L4-like [K02930]
* 112028406: 60S ribosomal protein L4 [K02930]
* 112013114: 60S ribosomal protein L5 [K02932]
* 112040514: 60S ribosomal protein L5 [K02932]
* 112028017: 60S ribosomal protein L6-1-like [K02934]
* 112004852: 60S ribosomal protein L6-1-like isoform X1 [K02934]
* 112034536: 60S ribosomal protein L6-like [K02934]
* 112008229: 60S ribosomal protein L7-2 [K02937]
* 112027826: 60S ribosomal protein L7-4-like [K02937]
* 112032129: 60S ribosomal protein L7-4 [K02937]
* 112032135: 60S ribosomal protein L7-4-like [K02937]
* 112024755: 60S ribosomal protein L7-1-like [K02937]
* 112034675: 60S ribosomal protein L7a-1 [K02936]
* 112034677: 60S ribosomal protein L7a-1 [K02936]
* 111987309: 60S ribosomal protein L8-3 [K02938]
* 111987314: 60S ribosomal protein L8-3 [K02938]
* 111985876: 60S ribosomal protein L8-3 [K02938]
* 111996658: 60S ribosomal protein L8-3-like [K02938]
* 111996662: 60S ribosomal protein L8-3-like [K02938]
* 111984702: 60S ribosomal protein L9 [K02940]
* 112024680: 60S ribosomal protein L9 isoform X1 [K02940]
* 112024691: 60S ribosomal protein L9-like [K02940]
* 112005106: 60S ribosomal protein L10 [K02866]
* 112007260: 60S ribosomal protein L10-like [K02866]
* 112027288: 60S ribosomal protein L10a [K02865]
* 112012401: 60S ribosomal protein L10a [K02865]
* 112022959: 60S ribosomal protein L10a-like [K02865]
* 111995849: 60S ribosomal protein L11 [K02868]
* 111996641: 60S ribosomal protein L11-like [K02868]
* 111996693: 60S ribosomal protein L11-like [K02868]
* 111991645: 60S ribosomal protein L12-like [K02870]
* 111986290: 60S ribosomal protein L12-like [K02870]
* 111998570: 60S ribosomal protein L12-3-like [K02870]
* 112038294: 60S ribosomal protein L12 [K02870]
* 112036539: 60S ribosomal protein L12 [K02870]
* 112022725: 60S ribosomal protein L12-like [K02870]
* 112033907: 60S ribosomal protein L12-like [K02870]
* 112013995: 60S ribosomal protein L13-1-like [K02873]
* 111988360: 60S ribosomal protein L13-1 [K02873]
* 111986770: 60S ribosomal protein L13a-4 [K02872]
* 112026470: 60S ribosomal protein L13a-4-like [K02872]
* 112016891: 60S ribosomal protein L13a-4-like [K02872]
* 112033487: 60S ribosomal protein L13a-4 [K02872]
* 112021358: 60S ribosomal protein L14-2 [K02875]
* 112031531: 60S ribosomal protein L14-1 [K02875]
* 112010725: 60S ribosomal protein L15-1 [K02877]
* 112032039: 60S ribosomal protein L15-1 [K02877]
* 112028032: 60S ribosomal protein L15-like [K02877]
* 111993338: 60S ribosomal protein L17-2-like [K02880]
* 112012663: 60S ribosomal protein L17-2-like [K02880]
* 112011643: 60S ribosomal protein L17-2 [K02880]
* 112016228: 60S ribosomal protein L18-3 [K02883]
* 112028786: 60S ribosomal protein L18-2-like [K02883]
* 112011974: 60S ribosomal protein L18a [K02882]
* 112012484: 60S ribosomal protein L18a-like [K02882]
* 111984851: 60S ribosomal protein L19-3-like [K02885]
* 112005997: 60S ribosomal protein L19-1 isoform X1 [K02885]
* 112023958: 60S ribosomal protein L21-1 [K02889]
* 111995853: 60S ribosomal protein L21-2 [K02889]
* 111995168: 60S ribosomal protein L22-2 [K02891]
* 111993050: 60S ribosomal protein L22-2-like [K02891]
* 112006538: 60S ribosomal protein L22-2-like [K02891]
* 112034523: 60S ribosomal protein L22-2-like [K02891]
* 111999551: 60S ribosomal protein L23 [K02894]
* 111992202: 60S ribosomal protein L23 [K02894]
* 112032434: 60S ribosomal protein L23-like [K02894]
* 112016445: 60S ribosomal protein L23a [K02893]
* 112016458: 60S ribosomal protein L23a-like [K02893]
* 111994435: 60S ribosomal protein L23a-1 [K02893]
* 112012521: 60S ribosomal protein L24-like isoform X1 [K02896]
* 111984103: probable ribosome biogenesis protein RLP24 [K02896]
* 111999492: 60S ribosomal protein L24 [K02896]
* 111997157: 60S ribosomal protein L24 isoform X1 [K02896]
* 112004021: 60S ribosomal protein L24-like [K02896]
* 112013155: probable ribosome biogenesis protein RLP24 [K02896]
* 111997931: 60S ribosomal protein L24-like [K02896]
* 111999264: probable ribosome biogenesis protein RLP24 [K02896]
* 112025915: probable ribosome biogenesis protein RLP24 [K02896]
* 112019552: 60S ribosomal protein L26-like [K02898]
* 112000357: 60S ribosomal protein L26-1 [K02898]
* 111989699: 60S ribosomal protein L26-1-like [K02898]
* 112013816: 60S ribosomal protein L27-3-like [K02901]
* 112013693: 60S ribosomal protein L27-3-like [K02901]
* 112013825: 60S ribosomal protein L27-like [K02901]
* 112018876: 60S ribosomal protein L27-like [K02901]
* 111998633: 60S ribosomal protein L27-3-like [K02901]
* 112032562: 60S ribosomal protein L27 [K02901]
* 112032563: 60S ribosomal protein L27 [K02901]
* 112035672: 60S ribosomal protein L27a-3 [K02900]
* 112035426: 60S ribosomal protein L27a-3-like [K02900]
* 112018036: 60S ribosomal protein L28-2-like [K02903]
* 112041021: 60S ribosomal protein L28-2-like [K02903]
* 111999809: 60S ribosomal protein L28-2-like [K02903]
* 112010769: 60S ribosomal protein L28-2 [K02903]
* 112007317: 60S ribosomal protein L29-1-like [K02905]
* 112033069: 60S ribosomal protein L30 [K02908]
* 111988815: 60S ribosomal protein L30-2-like [K02908]
* 112016656: 60S ribosomal protein L30 [K02908]
* 112023654: 60S ribosomal protein L30-like [K02908]
* 112003126: 60S ribosomal protein L31-like [K02910]
* 112019677: 60S ribosomal protein L31-B-like [K02910]
* 112040701: 60S ribosomal protein L31 [K02910]
* 111999748: 60S ribosomal protein L31-like [K02910]
* 112028054: 60S ribosomal protein L31-like isoform X1 [K02910]
* 112025815: 60S ribosomal protein L31 [K02910]
* 112027284: 60S ribosomal protein L32-1 [K02912]
* 112039164: 60S ribosomal protein L32-1-like [K02912]
* 112022188: 60S ribosomal protein L34 [K02915]
* 112031599: 60S ribosomal protein L34-like [K02915]
* 112031611: 60S ribosomal protein L34 [K02915]
* 112015816: 60S ribosomal protein L35 [K02918]
* 112010620: 60S ribosomal protein L35-like [K02918]
* 112004939: 60S ribosomal protein L35 [K02918]
* 112018479: 60S ribosomal protein L35a-3-like [K02917]
* 111983043: 60S ribosomal protein L35a-3-like [K02917]
* 111983054: 60S ribosomal protein L35a-3 [K02917]
* 112019462: 60S ribosomal protein L36-2-like [K02920]
* 112026429: 60S ribosomal protein L36-2-like [K02920]
* 111992988: 60S ribosomal protein L36-2-like [K02920]
* 112017435: 60S ribosomal protein L37-3 [K02922]
* 111987772: 60S ribosomal protein L37-1 [K02922]
* 112003626: 60S ribosomal protein L37a-1 [K02921]
* 112000674: 60S ribosomal protein L37a-1 [K02921]
* 112002932: 60S ribosomal protein L37a-1-like [K02921]
* 111984115: 60S ribosomal protein L38-like [K02923]
* 112039849: 60S ribosomal protein L38 [K02923]
* 112020836: 60S ribosomal protein L38 [K02923]
* 112033430: 60S ribosomal protein L38-like [K02923]
* 112006569: 60S ribosomal protein L39-3 [K02924]
* 112029708: 60S ribosomal protein L39-3 [K02924]
* 112029714: 60S ribosomal protein L39-1 [K02924]
* 112029717: 60S ribosomal protein L39-3 [K02924]
* 111995969: 60S ribosomal protein L39-1 [K02924]
* 111996270: 60S ribosomal protein L39-3 [K02924]
* 112038123: 60S ribosomal protein L39-1 [K02924]
* 112005136: ubiquitin-60S ribosomal protein L40-2 [K02927]
* 111998093: ubiquitin-60S ribosomal protein L40 [K02927]
* 111993977: ubiquitin-60S ribosomal protein L40-2-like [K02927]
* 112015949: 60S ribosomal protein L44 [K02929]
* 112028801: 60S ribosomal protein L44-like [K02929]
* 111984746: 60S acidic ribosomal protein P0 [K02941]
* 112027505: 60S acidic ribosomal protein P0-like [K02941]
* 111991901: 60S acidic ribosomal protein P0-like [K02941]
* 112018914: 60S acidic ribosomal protein P0-like [K02941]
* 112008264: 60S acidic ribosomal protein P1-like [K02942]
* 112008530: 60S acidic ribosomal protein P1-like [K02942]
* 112022510: 60S acidic ribosomal protein P1 isoform X1 [K02942]
* 112033161: 60S acidic ribosomal protein P3-like isoform X1 [K02942]
* 112012262: 60S acidic ribosomal protein P2-2-like [K02943]
* 111996733: 60S acidic ribosomal protein P2B-like [K02943]
* 111997479: 60S acidic ribosomal protein P2-like [K02943]
* 112016659: 18S ribosomal RNA [K01979]
* 112016660: 28S ribosomal RNA [K01982]
